Organism: Mus musculus (translated from human by orthology)
Evidence: text mining, prediction, high-throughput screens or automatic expansion of pathway diagrams; not curated as such by hand

Text-mined or predicted regulation:
- Transcription factors without a cited paper, each regulates transcription of [this gene product]: Ctcf [ENCODE-proximal, PAZAR, DoRothEA confidence D]; E2f1, Ets1, Stat1 [PAZAR, DoRothEA confidence D]; Rad21 [ENCODE-proximal]

Target: Bdh2
Identifier: G3UWD3